A KEGG organism pathway
Organism: Hymenobacter monticola (Prokaryotes > Bacteria > Bacteroidota > Hymenobacter)
Derived from the reference map by orthology, which does not show that the pathway is active here.

Reaction sequence 1
Step 1: Acetyl-[acyl-carrier protein] + Malonyl-[acyl-carrier protein] => Acetoacetyl-[acp]. Acetyl-[acyl-carrier protein] + Malonyl-[acyl-carrier protein] <=> Acetoacetyl-[acp] + CO2 + Acyl-carrier protein (R04355, EC 2.3.1.179). Catalysed by 3-oxoacyl-[acyl-carrier-protein] synthase II: fabF (MTP16_11510).
Step 2: Acetoacetyl-[acp] <=> (3R)-3-Hydroxybutanoyl-[acyl-carrier protein]. (3R)-3-Hydroxybutanoyl-[acyl-carrier protein] + NADP+ <=> Acetoacetyl-[acp] + NADPH + H+ (R04533, EC 1.1.1.100). Catalysed by 3-oxoacyl-[acyl-carrier protein] reductase: MTP16_03405, MTP16_05715, MTP16_13805, fabG (MTP16_18475).
Step 3: (3R)-3-Hydroxybutanoyl-[acyl-carrier protein] <=> But-2-enoyl-[acyl-carrier protein]. (3R)-3-Hydroxybutanoyl-[acyl-carrier protein] <=> But-2-enoyl-[acyl-carrier protein] + H2O (R04428, EC 4.2.1.59). Catalysed by UDP-3-O-[3-hydroxymyristoyl] N-acetylglucosamine deacetylase / 3-hydroxyacyl-[acyl-carrier-protein] dehydratase: MTP16_17340.
Step 4: But-2-enoyl-[acyl-carrier protein] <=> Butyryl-[acp]. Butyryl-[acp] + NAD+ <=> But-2-enoyl-[acyl-carrier protein] + NADH + H+ (R04429, EC 1.3.1.9). Catalysed by enoyl-[acyl-carrier protein] reductase I: MTP16_12285. Alternatively: Butyryl-[acp] + NADP+ <=> But-2-enoyl-[acyl-carrier protein] + NADPH + H+ (R04430, EC 1.3.1.10). Catalysed by enoyl-[acyl-carrier protein] reductase I: MTP16_12285.
Step 5: Butyryl-[acp] + Malonyl-[acyl-carrier protein] => 3-Oxohexanoyl-[acp]. Butyryl-[acp] + Malonyl-[acyl-carrier protein] <=> 3-Oxohexanoyl-[acp] + CO2 + Acyl-carrier protein (R04952, EC 2.3.1.179). Catalysed by 3-oxoacyl-[acyl-carrier-protein] synthase II: fabF.
Step 6: 3-Oxohexanoyl-[acp] <=> (3R)-3-Hydroxyhexanoyl-[acyl-carrier protein]. (3R)-3-Hydroxyhexanoyl-[acyl-carrier protein] + NADP+ <=> 3-Oxohexanoyl-[acp] + NADPH + H+ (R04953, EC 1.1.1.100). Catalysed by 3-oxoacyl-[acyl-carrier protein] reductase: MTP16_03405, MTP16_05715, MTP16_13805, fabG.
Step 7: (3R)-3-Hydroxyhexanoyl-[acyl-carrier protein] <=> trans-Hex-2-enoyl-[acp]. (3R)-3-Hydroxyhexanoyl-[acyl-carrier protein] <=> trans-Hex-2-enoyl-[acp] + H2O (R04954, EC 4.2.1.59). Catalysed by UDP-3-O-[3-hydroxymyristoyl] N-acetylglucosamine deacetylase / 3-hydroxyacyl-[acyl-carrier-protein] dehydratase: MTP16_17340.
Step 8: trans-Hex-2-enoyl-[acp] <=> Hexanoyl-[acp]. Hexanoyl-[acp] + NAD+ <=> trans-Hex-2-enoyl-[acp] + NADH + H+ (R04955, EC 1.3.1.9). Catalysed by enoyl-[acyl-carrier protein] reductase I: MTP16_12285. Alternatively: Hexanoyl-[acp] + NADP+ <=> trans-Hex-2-enoyl-[acp] + NADPH + H+ (R04956, EC 1.3.1.10). Catalysed by enoyl-[acyl-carrier protein] reductase I: MTP16_12285.
Step 9: Hexanoyl-[acp] + Malonyl-[acyl-carrier protein] => 3-Oxooctanoyl-[acp]. Hexanoyl-[acp] + Malonyl-[acyl-carrier protein] <=> 3-Oxooctanoyl-[acp] + CO2 + Acyl-carrier protein (R04957, EC 2.3.1.179). Catalysed by 3-oxoacyl-[acyl-carrier-protein] synthase II: fabF.
Step 10: 3-Oxooctanoyl-[acp] <=> (3R)-3-Hydroxyoctanoyl-[acyl-carrier protein]. (3R)-3-Hydroxyoctanoyl-[acyl-carrier protein] + NADP+ <=> 3-Oxooctanoyl-[acp] + NADPH + H+ (R04536, EC 1.1.1.100). Catalysed by 3-oxoacyl-[acyl-carrier protein] reductase: MTP16_03405, MTP16_05715, MTP16_13805, fabG.
Step 11: (3R)-3-Hydroxyoctanoyl-[acyl-carrier protein] <=> trans-Oct-2-enoyl-[acp]. (3R)-3-Hydroxyoctanoyl-[acyl-carrier protein] <=> trans-Oct-2-enoyl-[acp] + H2O (R04537, EC 4.2.1.59). Catalysed by UDP-3-O-[3-hydroxymyristoyl] N-acetylglucosamine deacetylase / 3-hydroxyacyl-[acyl-carrier-protein] dehydratase: MTP16_17340.
Step 12: trans-Oct-2-enoyl-[acp] <=> Octanoyl-[acp]. Octanoyl-[acp] + NAD+ <=> trans-Oct-2-enoyl-[acp] + NADH + H+ (R04958, EC 1.3.1.9). Catalysed by enoyl-[acyl-carrier protein] reductase I: MTP16_12285. Alternatively: Octanoyl-[acp] + NADP+ <=> trans-Oct-2-enoyl-[acp] + NADPH + H+ (R04959, EC 1.3.1.10). Catalysed by enoyl-[acyl-carrier protein] reductase I: MTP16_12285.
Step 13: Octanoyl-[acp] + Malonyl-[acyl-carrier protein] => 3-Oxodecanoyl-[acp]. Octanoyl-[acp] + Malonyl-[acyl-carrier protein] <=> 3-Oxodecanoyl-[acp] + CO2 + Acyl-carrier protein (R04960, EC 2.3.1.179). Catalysed by 3-oxoacyl-[acyl-carrier-protein] synthase II: fabF.
Step 14: 3-Oxodecanoyl-[acp] <=> (3R)-3-Hydroxydecanoyl-[acyl-carrier protein]. (3R)-3-Hydroxydecanoyl-[acyl-carrier protein] + NADP+ <=> 3-Oxodecanoyl-[acp] + NADPH (R04534, EC 1.1.1.100). Catalysed by 3-oxoacyl-[acyl-carrier protein] reductase: MTP16_03405, MTP16_05715, MTP16_13805, fabG.
Step 15: (3R)-3-Hydroxydecanoyl-[acyl-carrier protein] <=> trans-Dec-2-enoyl-[acp]. (3R)-3-Hydroxydecanoyl-[acyl-carrier protein] <=> trans-Dec-2-enoyl-[acp] + H2O (R04535, EC 4.2.1.59). Catalysed by UDP-3-O-[3-hydroxymyristoyl] N-acetylglucosamine deacetylase / 3-hydroxyacyl-[acyl-carrier-protein] dehydratase: MTP16_17340.
Step 16: trans-Dec-2-enoyl-[acp] <=> Decanoyl-[acp]. Decanoyl-[acp] + NAD+ <=> trans-Dec-2-enoyl-[acp] + NADH + H+ (R04961, EC 1.3.1.9). Catalysed by enoyl-[acyl-carrier protein] reductase I: MTP16_12285. Alternatively: Decanoyl-[acp] + NADP+ <=> trans-Dec-2-enoyl-[acp] + NADPH + H+ (R04962, EC 1.3.1.10). Catalysed by enoyl-[acyl-carrier protein] reductase I: MTP16_12285.
Step 17: Decanoyl-[acp] + Malonyl-[acyl-carrier protein] => 3-Oxododecanoyl-[acp]. Decanoyl-[acp] + Malonyl-[acyl-carrier protein] <=> 3-Oxododecanoyl-[acp] + CO2 + Acyl-carrier protein (R04963, EC 2.3.1.179). Catalysed by 3-oxoacyl-[acyl-carrier-protein] synthase II: fabF.
Step 18: 3-Oxododecanoyl-[acp] <=> (3R)-3-Hydroxydodecanoyl-[acyl-carrier protein]. (3R)-3-Hydroxydodecanoyl-[acyl-carrier protein] + NADP+ <=> 3-Oxododecanoyl-[acp] + NADPH + H+ (R04964, EC 1.1.1.100). Catalysed by 3-oxoacyl-[acyl-carrier protein] reductase: MTP16_03405, MTP16_05715, MTP16_13805, fabG.
Step 19: (3R)-3-Hydroxydodecanoyl-[acyl-carrier protein] <=> trans-Dodec-2-enoyl-[acp]. (3R)-3-Hydroxydodecanoyl-[acyl-carrier protein] <=> trans-Dodec-2-enoyl-[acp] + H2O (R04965, EC 4.2.1.59). Catalysed by UDP-3-O-[3-hydroxymyristoyl] N-acetylglucosamine deacetylase / 3-hydroxyacyl-[acyl-carrier-protein] dehydratase: MTP16_17340.
Step 20: trans-Dodec-2-enoyl-[acp] <=> Dodecanoyl-[acyl-carrier protein]. Dodecanoyl-[acyl-carrier protein] + NAD+ <=> trans-Dodec-2-enoyl-[acp] + NADH + H+ (R04724, EC 1.3.1.9). Catalysed by enoyl-[acyl-carrier protein] reductase I: MTP16_12285. Alternatively: Dodecanoyl-[acyl-carrier protein] + NADP+ <=> trans-Dodec-2-enoyl-[acp] + NADPH + H+ (R04725, EC 1.3.1.10). Catalysed by enoyl-[acyl-carrier protein] reductase I: MTP16_12285.
Step 21: Dodecanoyl-[acyl-carrier protein] + Malonyl-[acyl-carrier protein] => 3-Oxotetradecanoyl-[acp]. Dodecanoyl-[acyl-carrier protein] + Malonyl-[acyl-carrier protein] <=> 3-Oxotetradecanoyl-[acp] + CO2 + Acyl-carrier protein (R04726, EC 2.3.1.179). Catalysed by 3-oxoacyl-[acyl-carrier-protein] synthase II: fabF.
Step 22: 3-Oxotetradecanoyl-[acp] <=> (3R)-3-Hydroxytetradecanoyl-[acyl-carrier protein]. (3R)-3-Hydroxytetradecanoyl-[acyl-carrier protein] + NADP+ <=> 3-Oxotetradecanoyl-[acp] + NADPH + H+ (R04566, EC 1.1.1.100). Catalysed by 3-oxoacyl-[acyl-carrier protein] reductase: MTP16_03405, MTP16_05715, MTP16_13805, fabG.
Step 23: (3R)-3-Hydroxytetradecanoyl-[acyl-carrier protein] <=> trans-Tetradec-2-enoyl-[acp]. (3R)-3-Hydroxytetradecanoyl-[acyl-carrier protein] <=> trans-Tetradec-2-enoyl-[acp] + H2O (R04568, EC 4.2.1.59). Catalysed by UDP-3-O-[3-hydroxymyristoyl] N-acetylglucosamine deacetylase / 3-hydroxyacyl-[acyl-carrier-protein] dehydratase: MTP16_17340.
Step 24: trans-Tetradec-2-enoyl-[acp] <=> Tetradecanoyl-[acp]. Tetradecanoyl-[acp] + NAD+ <=> trans-Tetradec-2-enoyl-[acp] + NADH + H+ (R04966, EC 1.3.1.9). Catalysed by enoyl-[acyl-carrier protein] reductase I: MTP16_12285. Alternatively: Tetradecanoyl-[acp] + NADP+ <=> trans-Tetradec-2-enoyl-[acp] + NADPH + H+ (R04967, EC 1.3.1.10). Catalysed by enoyl-[acyl-carrier protein] reductase I: MTP16_12285.
Step 25: Tetradecanoyl-[acp] + Malonyl-[acyl-carrier protein] => 3-Oxohexadecanoyl-[acp]. Tetradecanoyl-[acp] + Malonyl-[acyl-carrier protein] <=> 3-Oxohexadecanoyl-[acp] + CO2 + Acyl-carrier protein (R04968, EC 2.3.1.179). Catalysed by 3-oxoacyl-[acyl-carrier-protein] synthase II: fabF.
Step 26: 3-Oxohexadecanoyl-[acp] <=> (3R)-3-Hydroxypalmitoyl-[acyl-carrier protein]. (3R)-3-Hydroxypalmitoyl-[acyl-carrier protein] + NADP+ <=> 3-Oxohexadecanoyl-[acp] + NADPH + H+ (R04543, EC 1.1.1.100). Catalysed by 3-oxoacyl-[acyl-carrier protein] reductase: MTP16_03405, MTP16_05715, MTP16_13805, fabG.
Step 27: (3R)-3-Hydroxypalmitoyl-[acyl-carrier protein] <=> trans-Hexadec-2-enoyl-[acp]. (3R)-3-Hydroxypalmitoyl-[acyl-carrier protein] <=> trans-Hexadec-2-enoyl-[acp] + H2O (R04544, EC 4.2.1.59). Catalysed by UDP-3-O-[3-hydroxymyristoyl] N-acetylglucosamine deacetylase / 3-hydroxyacyl-[acyl-carrier-protein] dehydratase: MTP16_17340.
Step 28: trans-Hexadec-2-enoyl-[acp] <=> Hexadecanoyl-[acp]. Hexadecanoyl-[acp] + NAD+ <=> trans-Hexadec-2-enoyl-[acp] + NADH + H+ (R04969, EC 1.3.1.9). Catalysed by enoyl-[acyl-carrier protein] reductase I: MTP16_12285. Alternatively: Hexadecanoyl-[acp] + NADP+ <=> trans-Hexadec-2-enoyl-[acp] + NADPH + H+ (R04970, EC 1.3.1.10). Catalysed by enoyl-[acyl-carrier protein] reductase I: MTP16_12285.

Reaction sequence 2 (genes listed for only part of it)
Step 1: Acetyl-CoA <=> Malonyl-CoA. ATP + Acetyl-CoA + HCO3- <=> ADP + Orthophosphate + Malonyl-CoA (R00742, EC 6.4.1.2). Catalysed by acetyl-CoA carboxylase, biotin carboxylase subunit: accC (MTP16_17600), accC (MTP16_18845); acetyl-CoA carboxylase carboxyl transferase subunit alpha: MTP16_19280; acetyl-CoA carboxylase carboxyl transferase subunit beta: accD (MTP16_00760); acetyl-CoA carboxylase biotin carboxyl carrier protein: accB (MTP16_18840).
Step 2: Malonyl-CoA => Malonyl-[acyl-carrier protein]. Malonyl-CoA + Acyl-carrier protein <=> CoA + Malonyl-[acyl-carrier protein] (R01626, EC 2.3.1.39). Catalysed by [acyl-carrier-protein] S-malonyltransferase: fabD (MTP16_14140).
Step 3: From the substrate of step 1: Acetyl-CoA => Acetyl-[acyl-carrier protein]. Reaction R01624. No gene is listed for this step.
Step 4: Acetyl-[acyl-carrier protein] + Malonyl-[acyl-carrier protein] => Acetoacetyl-[acp]. Reaction R04355 (fabF), as in step 1 of reaction sequence 1.
  Alternative to steps 3-4: Acetyl-CoA + Malonyl-[acyl-carrier protein] => Acetoacetyl-[acp]. Acetyl-CoA + Malonyl-[acyl-carrier protein] <=> Acetoacetyl-[acp] + CoA + CO2 (R10707, EC 2.3.1.180). Catalysed by 3-oxoacyl-[acyl-carrier-protein] synthase III: MTP16_07080, MTP16_15940, MTP16_18830.

Further reactions
  Hexadecanoic acid => Palmitoyl-CoA. ATP + Hexadecanoic acid + CoA <=> AMP + Palmitoyl-CoA + Diphosphate (R01280, EC 6.2.1.3). Catalysed by long-chain-fatty-acid---CoA ligase: MTP16_08985.
  Acyl-[acyl-carrier protein] + Malonyl-[acyl-carrier protein] => 3-Oxoacyl-[acyl-carrier protein]. Acyl-[acyl-carrier protein] + Malonyl-[acyl-carrier protein] <=> 3-Oxoacyl-[acyl-carrier protein] + CO2 + Acyl-carrier protein (R02768, EC 2.3.1.179). Catalysed by 3-oxoacyl-[acyl-carrier-protein] synthase II: fabF.
  3-Oxoacyl-[acyl-carrier protein] <=> (3R)-3-Hydroxyacyl-[acyl-carrier protein]. (3R)-3-Hydroxyacyl-[acyl-carrier protein] + NADP+ <=> 3-Oxoacyl-[acyl-carrier protein] + NADPH + H+ (R02767, EC 1.1.1.100). Catalysed by 3-oxoacyl-[acyl-carrier protein] reductase: MTP16_03405, MTP16_05715, MTP16_13805, fabG.
  (3R)-3-Hydroxyacyl-[acyl-carrier protein] <=> trans-2,3-Dehydroacyl-[acyl-carrier protein]. (3R)-3-Hydroxyacyl-[acyl-carrier protein] <=> trans-2,3-Dehydroacyl-[acyl-carrier protein] + H2O (R10208, EC 4.2.1.59). Catalysed by UDP-3-O-[3-hydroxymyristoyl] N-acetylglucosamine deacetylase / 3-hydroxyacyl-[acyl-carrier-protein] dehydratase: MTP16_17340.
  trans-2,3-Dehydroacyl-[acyl-carrier protein] <=> Acyl-[acyl-carrier protein]. Acyl-[acyl-carrier protein] + NAD+ <=> trans-2,3-Dehydroacyl-[acyl-carrier protein] + NADH + H+ (R01403, EC 1.3.1.9). Catalysed by enoyl-[acyl-carrier protein] reductase I: MTP16_12285.
  trans-2,3-Dehydroacyl-[acyl-carrier protein] <=> Acyl-[acyl-carrier protein]. Acyl-[acyl-carrier protein] + NADP+ <=> trans-2,3-Dehydroacyl-[acyl-carrier protein] + NADPH + H+ (R01404, EC 1.3.1.10). Catalysed by enoyl-[acyl-carrier protein] reductase I: MTP16_12285.
  Hexadecanoyl-[acp] + Malonyl-[acyl-carrier protein] => 3-Oxostearoyl-[acp]. Hexadecanoyl-[acp] + Malonyl-[acyl-carrier protein] <=> 3-Oxostearoyl-[acp] + Acyl-carrier protein + CO2 (R07762, EC 2.3.1.179). Catalysed by 3-oxoacyl-[acyl-carrier-protein] synthase II: fabF.
  3-Oxostearoyl-[acp] <=> (3R)-3-Hydroxyoctadecanoyl-[acyl-carrier protein]. 3-Oxostearoyl-[acp] + NADPH + H+ <=> (3R)-3-Hydroxyoctadecanoyl-[acyl-carrier protein] + NADP+ (R07763, EC 1.1.1.100). Catalysed by 3-oxoacyl-[acyl-carrier protein] reductase: MTP16_03405, MTP16_05715, MTP16_13805, fabG.
  (2E)-Octadecenoyl-[acp] <=> Octadecanoyl-[acyl-carrier protein]. (2E)-Octadecenoyl-[acp] + NADH + H+ <=> Octadecanoyl-[acyl-carrier protein] + NAD+ (R07765, EC 1.3.1.9). Catalysed by enoyl-[acyl-carrier protein] reductase I: MTP16_12285.
  Octadecanoyl-[acyl-carrier protein] => Oleoyl-[acyl-carrier protein]. Octadecanoyl-[acyl-carrier protein] + 2 Reduced ferredoxin + Oxygen + 2 H+ <=> Oleoyl-[acyl-carrier protein] + 2 Oxidized ferredoxin + 2 H2O (R03370, EC 1.14.19.2). Catalysed by acyl-[acyl-carrier protein] desaturase: MTP16_18540.
  Hexadecanoyl-[acp] => Hexadecenoyl-[acyl-carrier protein]. Hexadecanoyl-[acp] + 2 Reduced ferredoxin + Oxygen + 2 H+ <=> Hexadecenoyl-[acyl-carrier protein] + 2 Oxidized ferredoxin + 2 H2O (R08161, EC 1.14.19.2). Catalysed by acyl-[acyl-carrier protein] desaturase: MTP16_18540.
  Long-chain fatty acid => Long-chain acyl-CoA. ATP + Long-chain fatty acid + CoA <=> AMP + Diphosphate + Long-chain acyl-CoA (R00390, EC 6.2.1.3). Catalysed by long-chain-fatty-acid---CoA ligase: MTP16_08985.

Other genes on the map
  MTP16_07370: acyl carrier protein [K02078]
  MTP16_11505: acyl carrier protein [K02078]
  MTP16_23950: acyl carrier protein [K02078]
  MTP16_23995: acyl carrier protein [K02078]

This pathway is Fatty acid biosynthesis - Hymenobacter monticola.
KEGG pathway hmt00061
Class: Metabolism > Lipid metabolism

Modules complete in this genome
  beta-Oxidation, acyl-CoA synthesis (M00086)
  Fatty acid biosynthesis, initiation (M00082)
  Fatty acid biosynthesis, elongation (M00083)
